Pyrimidine catabolism in Paeniclostridium sordellii AM370
Subsystem of AGORA2 Paeniclostridium sordellii AM370, a genome-scale metabolic model of Paeniclostridium sordellii AM370, version 2.01. It holds 11 reactions and 12 genes.
Reactions are grouped by the subsystem they have in other AGORA2 strains.

- cytosine + Water + proton -> Ammonium + uracil in the cytoplasm. Cytosine Deaminase (EC 3.5.4.1), encoded by Paeniclostridium_sordellii_AM370__.RAST.CDS.1110 or Paeniclostridium_sordellii_AM370__.RAST.CDS.2044.
- hydrogenphosphate + Uridine <-> alpha-D-Ribose 1-phosphate + uracil in the cytoplasm. Pyrimidine-Nucleoside Phosphorylase (Uracil) (EC 2.4.2.2, 2.4.2.3), encoded by Paeniclostridium_sordellii_AM370__.RAST.CDS.2828 or Paeniclostridium_sordellii_AM370__.RAST.CDS.2020 or Paeniclostridium_sordellii_AM370__.RAST.CDS.1599 or Paeniclostridium_sordellii_AM370__.RAST.CDS.1098.
- cytosine + alpha-D-Ribose 1-phosphate <-> Cytidine + hydrogenphosphate in the cytoplasm. pyrimidine nucleoside phosphorylase cytosine (EC 2.4.2.2), encoded by Paeniclostridium_sordellii_AM370__.RAST.CDS.2828 or Paeniclostridium_sordellii_AM370__.RAST.CDS.2020.
- Cytidine + Water + proton -> Ammonium + Uridine in the cytoplasm. Cytidine Deaminase (EC 3.5.4.5), encoded by Paeniclostridium_sordellii_AM370__.RAST.CDS.606.
- dCMP + Water + proton <-> dUMP + Ammonium in the cytoplasm. DCMP Deaminase (EC 3.5.4.12), encoded by Paeniclostridium_sordellii_AM370__.RAST.CDS.2050.
- dUMP + Water -> Deoxyuridine + hydrogenphosphate in the cytoplasm. 5-Nucleotidase (dUMP) (EC 3.1.3.5, 3.1.3.89), encoded by Paeniclostridium_sordellii_AM370__.RAST.CDS.2051.
- Deoxycytidine + Water + proton -> Deoxyuridine + Ammonium in the cytoplasm. Deoxycytidine Deaminase (EC 3.5.4.5), encoded by Paeniclostridium_sordellii_AM370__.RAST.CDS.606.
- 5,6-dihydrouracil + Water -> N-carbamoyl-beta-alaninate + proton in the cytoplasm. Dihydropyrimidinase (5, 6-Dihydrouracil) (EC 3.5.2.2), encoded by Paeniclostridium_sordellii_AM370__.RAST.CDS.314.
- 5,6-dihydrothymine + Water -> 3-Ureidoisobutyrate + proton in the cytoplasm. Dihydropyrimidinase (Dihydrothymine) (EC 3.5.2.2), encoded by Paeniclostridium_sordellii_AM370__.RAST.CDS.314.
- dUTP + Water -> dUMP + proton + Diphosphate in the cytoplasm. DUTP Diphosphatase (EC 3.6.1.-, 3.6.1.23, 3.6.1.9), encoded by Paeniclostridium_sordellii_AM370__.RAST.CDS.1527 or Paeniclostridium_sordellii_AM370__.RAST.CDS.3169.
- 5-Methylcytosine + Water + proton -> Ammonium + Thymine in the cytoplasm. 5-Methylcytosine aminohydrolase (EC 3.5.4.1), encoded by Paeniclostridium_sordellii_AM370__.RAST.CDS.1110 or Paeniclostridium_sordellii_AM370__.RAST.CDS.2044.

Genes: Paeniclostridium_sordellii_AM370__.RAST.CDS.1110, Paeniclostridium_sordellii_AM370__.RAST.CDS.2044, Paeniclostridium_sordellii_AM370__.RAST.CDS.606, Paeniclostridium_sordellii_AM370__.RAST.CDS.2050, Paeniclostridium_sordellii_AM370__.RAST.CDS.314, Paeniclostridium_sordellii_AM370__.RAST.CDS.1527, Paeniclostridium_sordellii_AM370__.RAST.CDS.3169, Paeniclostridium_sordellii_AM370__.RAST.CDS.2051, Paeniclostridium_sordellii_AM370__.RAST.CDS.2828, Paeniclostridium_sordellii_AM370__.RAST.CDS.2020, Paeniclostridium_sordellii_AM370__.RAST.CDS.1599, Paeniclostridium_sordellii_AM370__.RAST.CDS.1098